L-tryptophan biosynthesis in Pedobacter puniceus

Class: Amino-acid biosynthesis. Proteins placed by automatic annotation (unreviewed entries).

Sub-pathway: L-tryptophan from chorismate
Step 2 of 5: anthranilate phosphoribosyltransferase (EC 2.4.2.18). Genes: trpD (GJJ64_05410, A0A7K0FKY7)
  N-(5-phospho-beta-D-ribosyl)anthranilate + diphosphate = 5-phospho-alpha-D-ribose 1-diphosphate + anthranilate [RHEA:11768]
Step 3 of 5: phosphoribosylanthranilate isomerase (EC 5.3.1.24). Genes: trpF (GJJ64_05415, A0A7K0FKX1)
  N-(5-phospho-beta-D-ribosyl)anthranilate = 1-(2-carboxyphenylamino)-1-deoxy-D-ribulose 5-phosphate [RHEA:21540]
Step 4 of 5: indole-3-glycerol-phosphate synthase (EC 4.1.1.48). Genes: trpC (GJJ64_09865, A0A7K0FPW5)
  1-(2-carboxyphenylamino)-1-deoxy-D-ribulose 5-phosphate + H(+) = (1S,2R)-1-C-(indol-3-yl)glycerol 3-phosphate + CO2 + H2O [RHEA:23476]
Step 5 of 5: tryptophan synthase (EC 4.2.1.20). Genes: trpA (GJJ64_05425, A0A7K0FLU0), trpB (GJJ64_05420, A0A7K0FMZ0)
  (1S,2R)-1-C-(indol-3-yl)glycerol 3-phosphate + L-serine = D-glyceraldehyde 3-phosphate + L-tryptophan + H2O [RHEA:10532]
